# Protein modification > acetylation > NatA/NatE N-terminal acetylase complexes > NatE catalytic component NAA50

Organism: Oryza sativa Japonica Group
Source: MapMan bin assignment (MapMan store resource 541)

Genes assigned to this bin (1):
- LOC4327733 (uncharacterized LOC4327733)

Identifier: 18.2.1.2
Parent bin: Protein modification > acetylation > NatA/NatE N-terminal acetylase complexes
